# Predicted complex GAS2L2-GNE-TDRD7
Organism: Homo sapiens
Complex Portal accession: CPX-21560

Components:
1. TDRD7 (Tudor domain-containing protein 7, UniProt Q8NHU6)
2. GAS2L2 (GAS2-like protein 2, UniProt Q8NHY3)
3. GNE (Bifunctional UDP-N-acetylglucosamine 2-epimerase/N-acetylmannosamine kinase, UniProt Q9Y223)

hu.MAP: huMAP3_12873.1
Evidence: machine learning method evidence used in automatic assertion (ECO:0008004)